One subsystem of EMBL GEMs Lampropedia cohaerens CT6, a genome-scale metabolic model of Lampropedia cohaerens CT6: 9 reactions and 8 genes.
The model file names no subsystems; reactions are grouped by the subsystem or pathway that their identifiers have in BiGG, VMH, KEGG or MetaCyc, so a group may be only a fragment of its pathway.

1. D-serine dehydrogenase
   Nicotinamide adenine dinucleotide phosphate + D-Serine ⇌ 2-Aminomalonate semialdehyde + H+ + Nicotinamide adenine dinucleotide phosphate - reduced  (cytosol)
   Genes: WP_046742207.1

2. L-serine dehydrogenase, EC 1.1.1.276
   Nicotinamide adenine dinucleotide phosphate + L-Serine ⇌ 2-Aminomalonate semialdehyde + H+ + Nicotinamide adenine dinucleotide phosphate - reduced  (cytosol)
   Genes: WP_046741869.1 or WP_046742207.1

3. Glycerate kinase, EC 2.7.1.31
   ATP + (R)-Glycerate → D-Glycerate 2-phosphate + ADP + H+  (cytosol)
   Genes: WP_046742520.1

4. Phosphoglycerate dehydrogenase, EC 1.1.1.95
   3-Phospho-D-glycerate + Nicotinamide adenine dinucleotide → 3-Phosphohydroxypyruvate + H+ + Nicotinamide adenine dinucleotide - reduced  (cytosol)
   Genes: WP_046741238.1

5. Phosphoserine transaminase, EC 2.6.1.52
   3-Phosphohydroxypyruvate + L-Glutamate → 2-Oxoglutarate + O-Phospho-L-serine  (cytosol)
   Genes: WP_046741768.1

6. Phosphoserine phosphatase (L-serine), EC 3.1.3.3
   H2O + O-Phospho-L-serine → Phosphate + L-Serine  (cytosol)
   Genes: WP_046740805.1

7. Glycine hydroxymethyltransferase, reversible, EC 2.1.2.1
   L-Serine + 5,6,7,8-Tetrahydrofolate ⇌ Glycine + H2O + 5,10-Methylenetetrahydrofolate  (cytosol)
   Genes: WP_046740756.1

8. L-serine deaminase, EC 4.3.1.19
   L-Serine → Ammonium + Pyruvate  (cytosol)
   Genes: WP_046740508.1

9. L-threonine dehydrogenase, EC 1.1.1.103
   Nicotinamide adenine dinucleotide + L-Threonine → L-2-Amino-3-oxobutanoate + H+ + Nicotinamide adenine dinucleotide - reduced  (cytosol)

Genes: WP_046742207.1, WP_046740756.1, WP_046742520.1, WP_046741869.1, WP_046741238.1, WP_046741768.1, WP_046740805.1, WP_046740508.1

Subsystem: Glycine and Serine Metabolism